# Amphetamine addiction - Lutra lutra (Eurasian river otter)
KEGG pathway llv05031
Organism: Lutra lutra (Eurasian river otter) (Eukaryotes > Animals > Mammals > Carnivora)
Projected from a reference pathway through KEGG orthologs, so not all of it need apply to this organism.
Class: Human Diseases > Substance dependence

Interactions and regulation (reference wiring, genes placed by orthology)
Key: -> activation, -| inhibition, => induced expression, =| repressed expression, --- binding, -+- dissociation, ..> indirect effect, -/- lost interaction, ... state change.
Dopamine -> DRD1
Amfetamine (INN) -| MAOA/MAOB
PRKCA/PRKCB/PRKCG -> SLC6A3
SLC6A3 --- STX1A
L-Glutamate -> GRIN1 group (GRIN1, GRIN2A, GRIN2B, GRIN2C, GRIN2D, GRIN3A, GRIN3B); GRIA1 group (GRIA1, GRIA2, GRIA3, GRIA4)
Calcium cation --- CALM3 group (CALM3, CALML6, CALML4, CALM1, CALM2, 125092830 [CALM], 125097532 [CALM], 125099896 [CALM], 125107709 [CALM])
CALM3 group -> CAMK2B group (CAMK2B, CAMK2G, CAMK2D, CAMK2A, CAMK4)
CAMK2B group -> CREB1 group (CREB1, ATF2, ATF4, CREB3L1, CREB3L2, CREB3, CREB3L4, CREB3L3, CREB5, ATF6B)
CREB1 group => PDYN; ARC; FOS
Amfetamine (INN) -> TH
Amfetamine (INN) -> CAMK2G group (CAMK2B, CAMK2G, CAMK2D, CAMK2A)
CAMK2G group -> SLC6A3
DRD1 -> 125108177 [GNAS]/125108178 [GNAS]
125108177 [GNAS]/125108178 [GNAS] -> ADCY5
ADCY5 -> 3',5'-Cyclic AMP
3',5'-Cyclic AMP -> PRKACA/PRKACB
PRKACA/PRKACB -> GRIA1 group; GRIN1 group; CACNA1C/CACNA1D (phosphorylation)
PPP1R1B -| PPP1CA/PPP1CC/PPP1CB
PPP1CA/PPP1CC/PPP1CB -| CREB1 group (dephosphorylation)
CALM3 group -> PPP3CB group (PPP3CB, PPP3CC, PPP3CA, PPP3R2)
CREB1 group => FOSB
FOSB --- JUN; SIRT1; HDAC1 group (HDAC1, HDAC2, 125080019 [HDAC1_2], 125106802 [HDAC1_2])
FOSB =| FOS
SIRT1 =| FOS
HDAC1 group =| FOS

Genes
MAOA (125091588): uncharacterized protein LOC125091588 isoform X1 [K00274; EC 1.4.3.4]
MAOB (125091589): LOW QUALITY PROTEIN: amine oxidase [flavin-containing] B-like [K00274; EC 1.4.3.4]
TH (125078776): tyrosine 3-monooxygenase isoform X1 [K00501; EC 1.14.16.2]
DDC (125080999): aromatic-L-amino-acid decarboxylase isoform X1 [K01593; EC 4.1.1.28, 4.1.1.105]
CALM3 (125089454): calmodulin-1 [K02183]
125092830: calmodulin-1 [K02183]
CALML6 (125097034): calmodulin-like protein 6 [K02183]
125097532: calmodulin-1-like [K02183]
125099896: calmodulin-1-like [K02183]
CALML4 (125104272): calmodulin-like protein 4 isoform X1 [K02183]
CALM1 (125104293): calmodulin-1 [K02183]
125107709: calmodulin-like protein 3 [K02183]
CALM2 (125109105): calmodulin-1 [K02183]
PRKCA (125087644): protein kinase C alpha type isoform X1 [K02677; EC 2.7.11.13]
DRD1 (125099956): D(1A) dopamine receptor isoform X1 [K04144]
PRKACA (125083608): cAMP-dependent protein kinase catalytic subunit alpha isoform X1 [K04345; EC 2.7.11.11]
PRKACB (125097539): cAMP-dependent protein kinase catalytic subunit beta isoform X1 [K04345; EC 2.7.11.11]
PPP3CB (125084662): LOW QUALITY PROTEIN: serine/threonine-protein phosphatase 2B catalytic subunit beta isoform-like [K04348; EC 3.1.3.16]
PPP3CC (125092859): serine/threonine-protein phosphatase 2B catalytic subunit gamma isoform isoform X1 [K04348; EC 3.1.3.16]
PPP3CA (125093220): serine/threonine-protein phosphatase 2B catalytic subunit alpha isoform isoform X1 [K04348; EC 3.1.3.16]
ATF4 (125106338): cyclic AMP-dependent transcription factor ATF-4 [K04374]
FOS (125105343): protein c-Fos [K04379]
JUN (125098159): transcription factor Jun [K04448]
ATF2 (125095761): cyclic AMP-dependent transcription factor ATF-2 isoform X1 [K04450]
CAMK2B (125080735): calcium/calmodulin-dependent protein kinase type II subunit beta isoform X1 [K04515; EC 2.7.11.17]
CAMK2G (125084354): calcium/calmodulin-dependent protein kinase type II subunit gamma isoform X1 [K04515; EC 2.7.11.17]
CAMK2D (125093303): calcium/calmodulin-dependent protein kinase type II subunit delta isoform X1 [K04515; EC 2.7.11.17]
CAMK2A (125100120): calcium/calmodulin-dependent protein kinase type II subunit alpha isoform X1 [K04515; EC 2.7.11.17]
STX1A (125090532): syntaxin-1A [K04560]
125108177: LOW QUALITY PROTEIN: guanine nucleotide-binding protein G(s) subunit alpha isoforms XLas-like [K04632]
125108178: neuroendocrine secretory protein 55 [K04632]
CACNA1C (125107204): voltage-dependent calcium channel L type alpha-1C [K04850]
CACNA1D (125078710): voltage-dependent calcium channel L type alpha-1D [K04851]
SLC6A3 (125100023): sodium-dependent dopamine transporter isoform X1 [K05036]
GRIA1 (125100568): glutamate receptor 1 isoform X1 [K05197]
GRIA2 (125093104): glutamate receptor 2 isoform X1 [K05198]
GRIA3 (125092047): glutamate receptor 3 [K05199]
GRIA4 (125078340): glutamate receptor 4 isoform X1 [K05200]
GRIN1 (125083753): glutamate receptor ionotropic, NMDA 1 [K05208]
GRIN2A (125090978): glutamate receptor ionotropic, NMDA 2A [K05209]
GRIN2B (125107946): glutamate receptor ionotropic, NMDA 2B [K05210]
GRIN2C (125088031): glutamate receptor ionotropic, NMDA 2C [K05211]
GRIN2D (125089770): glutamate receptor ionotropic, NMDA 2D [K05212]
GRIN3A (125083499): glutamate receptor ionotropic, NMDA 3A [K05213]
GRIN3B (125087274): glutamate receptor ionotropic, NMDA 3B [K05214]
CAMK4 (125099686): calcium/calmodulin-dependent protein kinase type IV isoform X1 [K05869; EC 2.7.11.17]
CREB1 (125095039): cyclic AMP-responsive element-binding protein 1 isoform X1 [K05870]
125080019: LOW QUALITY PROTEIN: histone deacetylase 1-like [K06067; EC 3.5.1.98]
HDAC1 (125098208): histone deacetylase 1 [K06067; EC 3.5.1.98]
HDAC2 (125102513): histone deacetylase 2 [K06067; EC 3.5.1.98]
125106802: histone deacetylase 2-like [K06067; EC 3.5.1.98]
PPP3R2 (125083501): calcineurin subunit B type 2 [K06268]
PPP1CA (125079640): serine/threonine-protein phosphatase PP1-alpha catalytic subunit [K06269; EC 3.1.3.16]
PPP1CC (125082090): serine/threonine-protein phosphatase PP1-gamma catalytic subunit [K06269; EC 3.1.3.16]
PPP1CB (125109268): serine/threonine-protein phosphatase PP1-beta catalytic subunit [K06269; EC 3.1.3.16]
ADCY5 (125103305): adenylate cyclase type 5 [K08045; EC 4.6.1.1]
SLC18A2 (125084489): synaptic vesicular amine transporter [K08155]
SLC18A1 (125093993): chromaffin granule amine transporter [K08155]
FOSB (125088716): protein FosB [K09029]
CREB5 (125080867): cyclic AMP-responsive element-binding protein 5 isoform X1 [K09047]
CREB3L1 (125079521): cyclic AMP-responsive element-binding protein 3-like protein 1 isoform X1 [K09048]
CREB3L2 (125080714): cyclic AMP-responsive element-binding protein 3-like protein 2 [K09048]
CREB3 (125083953): cyclic AMP-responsive element-binding protein 3-like [K09048]
CREB3L4 (125085653): cyclic AMP-responsive element-binding protein 3-like protein 4 [K09048]
CREB3L3 (125086626): cyclic AMP-responsive element-binding protein 3-like protein 3 isoform X1 [K09048]
ATF6B (125101524): cyclic AMP-dependent transcription factor ATF-6 beta isoform X1 [K09049]
SIRT1 (125084753): NAD-dependent protein deacetylase sirtuin-1 isoform X1 [K11411; EC 2.3.1.286]
PPP1R1B (125086858): protein phosphatase 1 regulatory subunit 1B isoform X1 [K15494]
PDYN (125108751): proenkephalin-B-like isoform X1 [K15840]
ARC (125096864): activity-regulated cytoskeleton-associated protein [K15867]
PRKCB (125090366): protein kinase C beta type [K19662; EC 2.7.11.13]
PRKCG (125089171): protein kinase C gamma type [K19663; EC 2.7.11.13]
